XMP biosynthesis via de novo pathway in Frankia alni ACN14a

Class: Purine metabolism. Proteins placed by automatic annotation (unreviewed entries).

Sub-pathway: XMP from IMP
Step 1 of 1: IMP dehydrogenase (EC 1.1.1.205). Genes: guaB (FRAAL1139, Q0RRL5)
  IMP + NAD(+) + H2O = XMP + NADH + H(+) [RHEA:11708]
